Pbr008287.1 targets
Pyrus bretschneideri, PlantRegMap

Method: promoter motif matches that lie in conserved elements or pass the FunTFBS conservation filter

Targets with a functional binding site (FunTFBS) (3):
Pbr028308.1, Pbr021956.1, Pbr013955.1

Targets with a motif in a conserved element (9):
Pbr002003.1, Pbr003852.1, Pbr005205.2, Pbr029521.1, Pbr042863.1, Pbr033673.1, Pbr033664.1, Pbr003350.1, Pbr042859.1
